# Arginine biosynthesis - Nitrosarchaeum sp. AC2
KEGG pathway nic00220
Organism: Nitrosarchaeum sp. AC2 (Prokaryotes > Archaea > Nitrososphaerota > Nitrosarchaeum)
Genes are placed on KEGG's reference pathway by orthology. The organism may not use every step.
Class: Metabolism > Amino acid metabolism

Arginine biosynthesis, ornithine => arginine (module M00844, complete in this genome):
1. Carbamoyl phosphate + L-Ornithine => L-Citrulline. Carbamoyl phosphate + L-Ornithine <=> Orthophosphate + L-Citrulline (R01398, EC 2.1.3.3). Catalysed by ornithine carbamoyltransferase: argF (DSQ20_02220).
2. L-Citrulline + L-Aspartate => N-(L-Arginino)succinate. ATP + L-Citrulline + L-Aspartate <=> AMP + Diphosphate + N-(L-Arginino)succinate (R01954, EC 6.3.4.5). Catalysed by argininosuccinate synthase: DSQ20_07895.
3. N-(L-Arginino)succinate => L-Arginine + Fumarate. N-(L-Arginino)succinate <=> Fumarate + L-Arginine (R01086, EC 4.3.2.1). Catalysed by argininosuccinate lyase: argH (DSQ20_01545).

Ornithine-ammonia cycle (module M00978, partly present):
1. Ammonia => L-Glutamine. ATP + L-Glutamate + Ammonia <=> ADP + Orthophosphate + L-Glutamine (R00253, EC 6.3.1.2). Catalysed by glutamine synthetase: glnA (DSQ20_07415), glnA (DSQ20_10155).
2. L-Glutamine => Carbamoyl phosphate. 2 ATP + L-Glutamine + HCO3- + H2O <=> 2 ADP + Orthophosphate + L-Glutamate + Carbamoyl phosphate (R00575, EC 6.3.5.5). Catalysed by carbamoyl-phosphate synthase large subunit: DSQ20_06775; carbamoyl-phosphate synthase small subunit: DSQ20_06780.
3. Carbamoyl phosphate => L-Citrulline. Reaction R01398 (argF), as in step 1 of module M00844.
4. L-Citrulline => N-(L-Arginino)succinate. Reaction R01954 (DSQ20_07895), as in step 2 of module M00844.
5. N-(L-Arginino)succinate => L-Arginine. Reaction R01086 (argH), as in step 3 of module M00844.
6. L-Arginine => CO2 + Ammonia. Reaction R13308. No gene is listed for this step.

Ornithine biosynthesis, mediated by LysW, glutamate => ornithine (module M00763, partly present):
1. L-Glutamate => LysW-L-glutamate. Reaction R10929. No gene is listed for this step.
2. LysW-L-glutamate => LysW-L-glutamyl 5-phosphate. LysW-L-glutamate + ATP <=> LysW-L-glutamyl 5-phosphate + ADP (R10930, EC 2.7.2.19). Catalysed by [amino group carrier protein]-L-2-aminoadipate/L-glutamate 6-kinase: DSQ20_07915.
3. LysW-L-glutamyl 5-phosphate => LysW-L-glutamate 5-semialdehyde. LysW-L-glutamyl 5-phosphate + NADPH + H+ <=> LysW-L-glutamate 5-semialdehyde + NADP+ + Orthophosphate (R10931, EC 1.2.1.106). Catalysed by [amino group carrier protein]-6-phospho-L-2-aminoadipate/5-phospho-L-glutamate reductase: DSQ20_07910.
4. LysW-L-glutamate 5-semialdehyde => LysW-L-ornithine. LysW-L-glutamate 5-semialdehyde + L-Glutamate <=> LysW-L-ornithine + 2-Oxoglutarate (R10932, EC 2.6.1.-). Catalysed by [amino-group carrier protein]-gamma-(L-lysyl/L-ornithyl)-L-glutamate aminotransferase: DSQ20_07920.
5. LysW-L-ornithine => L-Ornithine. LysW-L-ornithine + H2O <=> L-Ornithine + alpha-Aminoadipate carrier protein LysW (R10933, EC 3.5.1.132). Catalysed by [amino group carrier protein]-lysine/ornithine hydrolase: DSQ20_07945.

Further reactions:
  L-Glutamate <=> Ammonia. L-Glutamate + NAD+ + H2O <=> 2-Oxoglutarate + Ammonia + NADH + H+ (R00243, EC 1.4.1.2). Catalysed by glutamate dehydrogenase: DSQ20_07995.
  L-Glutamine => Ammonia. L-Glutamine + H2O <=> L-Glutamate + Ammonia (R00256, EC 3.5.1.2, 6.3.5.5). Catalysed by carbamoyl-phosphate synthase large subunit: DSQ20_06775; carbamoyl-phosphate synthase small subunit: DSQ20_06780; phosphoribosylformylglycinamidine synthase subunit PurQ / glutaminase: DSQ20_05240.
  2-Oxoglutarate => L-Glutamate. L-Alanine + 2-Oxoglutarate <=> Pyruvate + L-Glutamate (R00258, EC 2.6.1.2). Catalysed by alanine-synthesizing transaminase: DSQ20_01015.
  2-Oxoglutarate => L-Glutamate. L-Aspartate + 2-Oxoglutarate <=> Oxaloacetate + L-Glutamate (R00355, EC 2.6.1.1). Catalysed by aspartate aminotransferase: DSQ20_03040, DSQ20_05515.

Other genes on the map:
  DSQ20_07900: lysine biosynthesis protein LysW [K05826]
  DSQ20_07935: lysine biosynthesis protein LysW [K05826]

Modules complete in this genome:
  Arginine biosynthesis, ornithine => arginine (M00844)
